Organism: Biomaibacter acetigenes. Proteins placed by automatic annotation (unreviewed entries).

Sub-pathway: chorismate from D-erythrose 4-phosphate and phosphoenolpyruvate
Step 2 of 7: 3-dehydroquinate synthase (EC 4.2.3.4). Genes: aroB (D2962_13710, A0A3G2R7R2)
  7-phospho-2-dehydro-3-deoxy-D-arabino-heptonate = 3-dehydroquinate + phosphate [RHEA:21968]
Step 3 of 7: 3-dehydroquinate dehydratase (EC 4.2.1.10). Genes: aroQ (D2962_08880, A0A3G2R5A5)
  3-dehydroquinate = 3-dehydroshikimate + H2O [RHEA:21096]
Step 4 of 7: shikimate dehydrogenase (NADP(+)) (EC 1.1.1.25). Genes: aroE (D2962_11390, A0A3G2R6P3)
  shikimate + NADP(+) = 3-dehydroshikimate + NADPH + H(+) [RHEA:17737]
Step 5 of 7: shikimate kinase (EC 2.7.1.71). Genes: aroK (D2962_08885, A0A3G2R5S8)
  shikimate + ATP = 3-phosphoshikimate + ADP + H(+) [RHEA:13121]
Step 6 of 7: 3-phosphoshikimate 1-carboxyvinyltransferase (EC 2.5.1.19). Genes: aroA (D2962_12170, A0A3G2R720)
  3-phosphoshikimate + phosphoenolpyruvate = 5-O-(1-carboxyvinyl)-3-phosphoshikimate + phosphate [RHEA:21256]
Step 7 of 7: chorismate synthase (EC 4.2.3.5). Genes: aroC (D2962_13715, A0A3G2R7Y8)
  5-O-(1-carboxyvinyl)-3-phosphoshikimate = chorismate + phosphate [RHEA:21020]

Pathway: chorismate biosynthesis (metabolic intermediate biosynthesis) in Biomaibacter acetigenes.
